A KEGG organism pathway
Organism: Skermanella cutis (Prokaryotes > Bacteria > Alphaproteobacteria > Skermanella)
Projected from a reference pathway through KEGG orthologs, so not all of it need apply to this organism.

Reaction sequence 1:
1) Uracil <=> 5,6-Dihydrouracil. 5,6-Dihydrouracil + NAD+ <=> Uracil + NADH + H+ (R00977, EC 1.3.1.1). Catalysed by dihydropyrimidine dehydrogenase (NAD+) subunit PreT: IGS68_17565; dihydropyrimidine dehydrogenase (NAD+) subunit PreA: preA (IGS68_17560).
2) 5,6-Dihydrouracil <=> 3-Ureidopropionate. 5,6-Dihydrouracil + H2O <=> 3-Ureidopropionate (R02269, EC 3.5.2.2). Catalysed by dihydropyrimidinase: hydA (IGS68_03525), hydA (IGS68_13595), hydA (IGS68_30560).
3) 3-Ureidopropionate <=> beta-Alanine. 3-Ureidopropionate + H2O <=> beta-Alanine + CO2 + Ammonia (R00905, EC 3.5.1.6). Catalysed by beta-ureidopropionase / N-carbamoyl-L-amino-acid hydrolase: IGS68_03480, IGS68_13975.
4) New starting compound: Thymine => (R)-5,6-Dihydrothymine. (R)-5,6-Dihydrothymine + NAD+ <=> Thymine + NADH + H+ (R11026, EC 1.3.1.1). Catalysed by dihydropyrimidine dehydrogenase (NAD+) subunit PreT: IGS68_17565; dihydropyrimidine dehydrogenase (NAD+) subunit PreA: preA.
5) (R)-5,6-Dihydrothymine => (R)-3-Ureidoisobutyrate. (R)-5,6-Dihydrothymine + H2O <=> (R)-3-Ureidoisobutyrate (R03055, EC 3.5.2.2). Catalysed by dihydropyrimidinase: hydA.
6) (R)-3-Ureidoisobutyrate => (R)-3-Amino-2-methylpropanoate. (R)-3-Ureidoisobutyrate + H2O <=> (R)-3-Amino-2-methylpropanoate + CO2 + Ammonia (R04666, EC 3.5.1.6). Catalysed by beta-ureidopropionase / N-carbamoyl-L-amino-acid hydrolase: IGS68_03480, IGS68_13975.

Further reactions:
  Propanoyl-CoA <=> Propenoyl-CoA. Electron-transferring flavoprotein + Propanoyl-CoA <=> Reduced electron-transferring flavoprotein + Propenoyl-CoA (R04432, EC 1.3.8.1). Catalysed by butyryl-CoA dehydrogenase: IGS68_00440.
  Propenoyl-CoA <=> 3-Hydroxypropionyl-CoA. 3-Hydroxypropionyl-CoA <=> Propenoyl-CoA + H2O (R03045, EC 4.2.1.17). Catalysed by enoyl-CoA hydratase: IGS68_27765.
  3-Oxopropanoate => Acetyl-CoA. 3-Oxopropanoate + CoA + NAD+ <=> Acetyl-CoA + CO2 + NADH + H+ (R00705, EC 1.2.1.18, 1.2.1.27). Catalysed by malonate-semialdehyde dehydrogenase (acetylating) / methylmalonate-semialdehyde dehydrogenase: IGS68_22355.
  3-Oxopropanoate => Acetyl-CoA. 3-Oxopropanoate + CoA + NADP+ <=> Acetyl-CoA + CO2 + NADPH + H+ (R00706, EC 1.2.1.18). Catalysed by malonate-semialdehyde dehydrogenase (acetylating) / methylmalonate-semialdehyde dehydrogenase: IGS68_22355.
  3-Oxopropanoate <=> beta-Alanine. L-Alanine + 3-Oxopropanoate <=> Pyruvate + beta-Alanine (R00907, EC 2.6.1.18). Catalysed by beta-alanine--pyruvate transaminase: IGS68_06605.
  beta-Alanine => Pantothenate. ATP + (R)-Pantoate + beta-Alanine <=> AMP + Diphosphate + Pantothenate (R02473, EC 6.3.2.1). Catalysed by pantoate--beta-alanine ligase: IGS68_03615, IGS68_33965.
  Malonyl-CoA => Acetyl-CoA. Malonyl-CoA <=> Acetyl-CoA + CO2 (R00233, EC 4.1.1.9). Catalysed by malonyl-CoA decarboxylase: IGS68_12790, IGS68_13470.
  3-Aminopropanal => beta-Alanine. 3-Aminopropanal + NAD+ + H2O <=> beta-Alanine + NADH + H+ (R00904, EC 1.2.1.3). Catalysed by aldehyde dehydrogenase (NAD+): IGS68_17490, IGS68_28245.
  4-Aminobutyraldehyde => 4-Aminobutanoate. 4-Aminobutyraldehyde + NAD+ + H2O <=> 4-Aminobutanoate + NADH + H+ (R02549, EC 1.2.1.3). Catalysed by aldehyde dehydrogenase (NAD+): IGS68_17490, IGS68_28245.

The pathway described above: beta-Alanine metabolism - Skermanella cutis
KEGG pathway skt00410
Class: Metabolism > Metabolism of other amino acids

Modules complete in this genome:
  Pyrimidine degradation, uracil => beta-alanine, thymine => 3-aminoisobutanoate (M00046)
